MapMan bin: Protein homeostasis > ubiquitin-proteasome system > 26S proteasome
Species: Oryza sativa Japonica Group
Database: MapMan bin assignment (MapMan store resource 541)
Identifier: 19.2.5
Parent bin: Protein homeostasis > ubiquitin-proteasome system
Child terms with annotated genes: Protein homeostasis > ubiquitin-proteasome system > 26S proteasome > 20S core particle (32); Protein homeostasis > ubiquitin-proteasome system > 26S proteasome > 19S regulatory particle (35); Protein homeostasis > ubiquitin-proteasome system > 26S proteasome > regulation (3)

Protein homeostasis > ubiquitin-proteasome system > 26S proteasome > 20S core particle (32):
- LOC4338009 (proteasome subunit beta type-7-A)
- LOC4328517 (proteasome subunit beta type-3-like)
- LOC4351683 (uncharacterized LOC4351683)
- LOC4346245 (proteasome subunit alpha type-7-A-like)
- LOC4348550 (uncharacterized LOC4348550)
- LOC4341637 (proteasome subunit beta type-3-like)
- LOC4333803 (proteasome subunit beta type-2-like)
- LOC_Os02g55720
- LOC4347710 (proteasome subunit alpha type-7-B-like)
- LOC4331035 (cyclin-B1-2-like)
- LOC4340253 (proteasome subunit alpha type-4-2-like)
- LOC4340166 (proteasome subunit beta type-5-A)
- LOC4347573 (proteasome subunit beta type-4)
- LOC4330075 (proteasome subunit alpha type-2)
- LOC4330861 (proteasome subunit beta type-6)
- LOC4324590 (uncharacterized LOC4324590)
- LOC4333335 (cyclin-B1-2)
- LOC4346117 (proteasome subunit beta type-1-like)
- LOC4333000 (proteasome subunit alpha type-2-like)
- LOC4340065 (proteasome subunit beta type-6)
- LOC4346694 (cyclin-B1-2)
- LOC4340828 (proteasome activator subunit 4)
- LOC4327357 (proteasome subunit alpha type-3-like)
- LOC4347507 (proteasome subunit beta type-1-like)
- LOC4331828 (proteasome subunit alpha type-6-like)
- LOC107278560 (proteasome subunit alpha type-4-1)
- LOC4340285 (proteasome subunit alpha type-4-1)
- LOC4328215 (proteasome subunit alpha type-1-like)
- LOC4339169 (proteasome subunit alpha type-3-like)
- LOC4334232 (uncharacterized LOC4334232)
- LOC4350922 (proteasome subunit alpha type-5-like)
- LOC4343891 (proteasome subunit alpha type-6)

Protein homeostasis > ubiquitin-proteasome system > 26S proteasome > 19S regulatory particle (35):
LOC4347083, LOC_Os03g37950, LOC4341960, LOC4344373, LOC4329182, LOC4332222, LOC4324031, LOC4340276, LOC4336931, LOC4335951, LOC4334173, LOC4332553, LOC4334802, LOC4341448, LOC4329887, LOC4330943, LOC4341987, LOC4343069, LOC4346741, LOC4341487, LOC4328642, LOC4336206, LOC4339809, LOC4328287, LOC4332055,
LOC4340376, LOC4338586, LOC4331050, LOC4328674, LOC4337291, LOC4348083, LOC4346252, LOC4344971, LOC4324379, LOC4347735

Protein homeostasis > ubiquitin-proteasome system > 26S proteasome > regulation (3):
LOC4343535, LOC_Os11g04220, LOC4351436
